Pathway: Lysine biosynthesis - Bifidobacterium crudilactis UW_FK_BIF1_1
KEGG pathway bcru00300
Organism: Bifidobacterium crudilactis UW_FK_BIF1_1
Genes are placed on KEGG's reference pathway by orthology. The organism may not use every step.
Only part of this genome's gene assignments is listed here.
Class: Metabolism > Amino acid metabolism

Reactions
- (2S,4S)-4-Hydroxy-2,3,4,5-tetrahydrodipicolinate => 2,3,4,5-Tetrahydrodipicolinate. 2,3,4,5-Tetrahydrodipicolinate + NAD+ + H2O <=> (2S,4S)-4-Hydroxy-2,3,4,5-tetrahydrodipicolinate + NADH + H+ (R04198, EC 1.17.1.8). Catalysed by 4-hydroxy-tetrahydrodipicolinate reductase: dapB (ACFWT0_05145).
- (2S,4S)-4-Hydroxy-2,3,4,5-tetrahydrodipicolinate => 2,3,4,5-Tetrahydrodipicolinate. 2,3,4,5-Tetrahydrodipicolinate + NADP+ + H2O <=> (2S,4S)-4-Hydroxy-2,3,4,5-tetrahydrodipicolinate + NADPH + H+ (R04199, EC 1.17.1.8). Catalysed by 4-hydroxy-tetrahydrodipicolinate reductase: dapB.
- 2,3,4,5-Tetrahydrodipicolinate => N-Succinyl-2-L-amino-6-oxoheptanedioate. Succinyl-CoA + 2,3,4,5-Tetrahydrodipicolinate + H2O <=> CoA + N-Succinyl-2-L-amino-6-oxoheptanedioate (R04365, EC 2.3.1.117). Catalysed by 2,3,4,5-tetrahydropyridine-2,6-dicarboxylate N-succinyltransferase: dapD (ACFWT0_00460).
